UMP biosynthesis via salvage pathway in Sphaerochaeta pleomorpha str. Grapes

Class: Pyrimidine metabolism. Proteins placed by automatic annotation (unreviewed entries).

Sub-pathway: UMP from uridine
Step 1 of 1: uridine/cytidine kinase (EC 2.7.1.48). Genes: udk (SpiGrapes_3026, G8QYC8)
  cytidine + ATP = CMP + ADP + H(+) [RHEA:24674]
  uridine + ATP = UMP + ADP + H(+) [RHEA:16825]

Sub-pathway: uracil from uridine (phosphorylase route)
Step 1 of 1: uridine phosphorylase (EC 2.4.2.3); pyrimidine-nucleoside phosphorylase (EC 2.4.2.2). Genes: SpiGrapes_0338 (G8QVG3)
  uridine + phosphate = alpha-D-ribose 1-phosphate + uracil [RHEA:24388]
